Hypericibacter-adhaerens (paromita98/RECONSTRUCTION-OF-GENOME-SCALE-METABOLIC-MODEL): NAD/NADP-NADH/NADPH cytosolic interconversion (yeast)
Organism: Hypericibacter adhaerens
19 reactions and 27 genes.

reaction | equation | compartment | EC | gene rule | PMID
ATP:NAD+ 2'-phosphotransferase | ATP + NAD => H+ + ADP + NADP | cytosol | 2.7.1.23 | NZ_CP042582_1_3963143_3963841 | -
ATP:NADH 2'-phosphotransferase | ATP + NADH => H+ + ADP + NADPH | cytosol | 2.7.1.86, 2.7.1.96 | - | -
Isocitrate:NADP+ oxidoreductase (decarboxylating) | NADP + Isocitrate => CO2 + 2-Oxoglutarate + NADPH | cytosol | 1.1.1.42 | - | -
Acetaldehyde:NADP+ oxidoreductase | H2O + NADP + Acetaldehyde => 2 H+ + NADPH + Acetate | cytosol | 1.2.1.4 | NZ_CP042582_1_1453657_1452206 or NZ_CP042582_1_1991479_1992948 or NZ_CP042582_1_2425901_2427379 or NZ_CP042582_1_2951513_2950020 or NZ_CP042582_1_2965782_2967065 or NZ_CP042582_1_3361473_3360076 or NZ_CP042582_1_4032050_4030602 or NZ_CP042582_1_4076537_4075089 or NZ_CP042582_1_5062101_5063570 or NZ_CP042582_1_5118414_5119880 or NZ_CP042582_1_5321985_5320555 or NZ_CP042582_1_5355824_5357293 or NZ_CP042582_1_714581_713151 or NZ_CP042582_1_722218_720725 or NZ_CP042582_1_957101_958552 | -
D-glucose-6-phosphate:NADP+ 1-oxidoreductase | NADP + D-glucose-6-phosphate <=> H+ + NADPH + 6-phospho-D-glucono-1-5-lactone | cytosol | 1.1.1.49 | - | -
beta-D-Glucose-6-phosphate:NADP+ 1-oxoreductase | NADP + beta-D-Glucose 6-phosphate <=> H+ + NADPH + 6-phospho-D-glucono-1-5-lactone | cytosol | 1.1.1.49 | - | -
D-glucose-6-phosphate:NADP+ 1-oxidoreductase | NADP + 6-O-phosphonato-alpha-D-glucopyranose <=> H+ + NADPH + 6-phospho-D-glucono-1-5-lactone | cytosol | 1.1.1.49 | - | -
Isocitrate:NADP+ oxidoreductase (decarboxylating) | NADP + Isocitrate <=> H+ + NADPH + Oxalosuccinate | cytosol | 1.1.1.42 | - | -
oxalosuccinate carboxy-lyase (2-oxoglutarate-forming) | H+ + Oxalosuccinate => CO2 + 2-Oxoglutarate | cytosol | 1.1.1.42 | - | -
Isocitrate:NADP+ oxidoreductase | NADP + D-threo-Isocitric acid <=> H+ + NADPH + Oxalosuccinate | cytosol | 1.1.1.42 | - | -
Isocitrate:NADP+ oxidoreductase | NADP + D-erythro-Isocitric acid <=> H+ + NADPH + Oxalosuccinate | cytosol | 1.1.1.42 | - | -
6-Oxohexanoate:NADP oxidoreductase | H2O + NADP + 6-Oxohexanoate <=> 2 H+ + NADPH + Adipate | cytosol | 1.2.1.4 | NZ_CP042582_1_1089417_1090826 or NZ_CP042582_1_1793928_1795355 or NZ_CP042582_1_1991488_1992942 or NZ_CP042582_1_2425901_2427379 or NZ_CP042582_1_2951513_2950020 or NZ_CP042582_1_2965620_2967080 or NZ_CP042582_1_3361461_3360064 or NZ_CP042582_1_4032050_4030602 or NZ_CP042582_1_4076537_4075089 or NZ_CP042582_1_4664108_4662582 or NZ_CP042582_1_5062149_5063594 or NZ_CP042582_1_5118402_5119871 or NZ_CP042582_1_5321976_5320555 or NZ_CP042582_1_5355824_5357293 or NZ_CP042582_1_714581_713151 or NZ_CP042582_1_716222_714810 or NZ_CP042582_1_722218_720725 or NZ_CP042582_1_957143_958567 | -
NAD kinase (GTP) | NAD + GTP => H+ + NADP + GDP | cytosol | 2.7.1.23 | NZ_CP042582_1_3963143_3963841 | -
NAD kinase (dATP) | NAD + dATP => H+ + NADP + dADP | cytosol | 2.7.1.23 | NZ_CP042582_1_3963143_3963841 | -
NAD kinase (dGTP) | NAD + dGTP => H+ + NADP + dGDP | cytosol | 2.7.1.23 | NZ_CP042582_1_3963143_3963841 | -
NAD kinase (dCTP) | NAD + dCTP => H+ + NADP + dCDP | cytosol | 2.7.1.23 | NZ_CP042582_1_3963143_3963841 | -
NAD kinase (dTTP) | NAD + TTP => H+ + NADP + dTDP | cytosol | 2.7.1.23 | NZ_CP042582_1_3963143_3963841 | -
Isocitrate:NADP+ oxidoreductase (decarboxylating) | NADP + D-threo-Isocitric acid => CO2 + 2-Oxoglutarate + NADPH | cytosol | 1.1.1.42 | - | -
Isocitrate:NADP+ oxidoreductase (decarboxylating) | NADP + D-erythro-Isocitric acid => CO2 + 2-Oxoglutarate + NADPH | cytosol | 1.1.1.42 | - | -